MapMan bin: DNA damage response > homologous recombination repair (HR) > exonuclease (EXO1)
Species: Saccharum spontaneum
Database: MapMan bin assignment (PLAZA 5.0)
Identifier: 14.3.4
Parent bin: DNA damage response > homologous recombination repair (HR)

Genes assigned to this bin (4):
- Sspon.03G0030640-1B
- Sspon.03G0030640-1P
- Sspon.03G0030640-2D
- Sspon.07G0033840-1C
